Chorismate biosynthesis in Plenodomus tracheiphilus IPT5

Class: Metabolic intermediate biosynthesis. Proteins placed by automatic annotation (unreviewed entries).

Sub-pathway: chorismate from D-erythrose 4-phosphate and phosphoenolpyruvate
Step 1 of 7: 3-deoxy-7-phosphoheptulonate synthase (EC 2.5.1.54). Genes: T440DRAFT_475729 (A0A6A7BGV6), T440DRAFT_462953 (A0A6A7BMQ4)
  D-erythrose 4-phosphate + phosphoenolpyruvate + H2O = 7-phospho-2-dehydro-3-deoxy-D-arabino-heptonate + phosphate [RHEA:14717]
Step 6 of 7: 3-phosphoshikimate 1-carboxyvinyltransferase (EC 2.5.1.19); 3-dehydroquinate synthase (EC 4.2.3.4); 3-dehydroquinate dehydratase (EC 4.2.1.10); shikimate dehydrogenase (NADP(+)) (EC 1.1.1.25); shikimate kinase (EC 2.7.1.71). Genes: T440DRAFT_428769 (A0A6A7AYY5)
  3-phosphoshikimate + phosphoenolpyruvate = 5-O-(1-carboxyvinyl)-3-phosphoshikimate + phosphate [RHEA:21256]
  7-phospho-2-dehydro-3-deoxy-D-arabino-heptonate = 3-dehydroquinate + phosphate [RHEA:21968]
  3-dehydroquinate = 3-dehydroshikimate + H2O [RHEA:21096]
  shikimate + NADP(+) = 3-dehydroshikimate + NADPH + H(+) [RHEA:17737]
  shikimate + ATP = 3-phosphoshikimate + ADP + H(+) [RHEA:13121]
Step 7 of 7: chorismate synthase (EC 4.2.3.5). Genes: T440DRAFT_405935 (A0A6A7AVW4)
  5-O-(1-carboxyvinyl)-3-phosphoshikimate = chorismate + phosphate [RHEA:21020]
